PEQU_03642 targets (part 1 of 2)
Phalaenopsis equestris, PlantRegMap

Genes with the motif in their promoter (3944):
PEQU_10370, PEQU_26106, PEQU_39516, PEQU_18947, PEQU_27341, PEQU_40087, PEQU_40815, PEQU_26143, PEQU_10250, PEQU_04840, PEQU_01740, PEQU_13088, PEQU_22861, PEQU_18601, PEQU_34094, PEQU_31106, PEQU_37769, PEQU_17365, PEQU_15506, PEQU_11313, PEQU_08832, PEQU_09733, PEQU_21169, PEQU_03796, PEQU_18022,
PEQU_31673, PEQU_34021, PEQU_21894, PEQU_32095, PEQU_28037, PEQU_25992, PEQU_33294, PEQU_38509, PEQU_23289, PEQU_04599, PEQU_40852, PEQU_12224, PEQU_09420, PEQU_06086, PEQU_14832, PEQU_28700, PEQU_11759, PEQU_15720, PEQU_12911, PEQU_05678, PEQU_34974, PEQU_08853, PEQU_21364, PEQU_32358, PEQU_32357,
PEQU_13405, PEQU_02753, PEQU_19811, PEQU_39454, PEQU_01764, PEQU_37915, PEQU_18559, PEQU_08578, PEQU_31792, PEQU_41018, PEQU_12563, PEQU_31628, PEQU_15668, PEQU_24195, PEQU_27976, PEQU_14245, PEQU_13836, PEQU_11344, PEQU_13314, PEQU_27393, PEQU_08392, PEQU_24673, PEQU_29241, PEQU_06090, PEQU_17044,
PEQU_08354, PEQU_38642, PEQU_14602, PEQU_04582, PEQU_31564, PEQU_04913, PEQU_06619, PEQU_23665, PEQU_39218, PEQU_11598, PEQU_08212, PEQU_02449, PEQU_21154, PEQU_09404, PEQU_35282, PEQU_19932, PEQU_22702, PEQU_37359, PEQU_18125, PEQU_03857, PEQU_00329, PEQU_15748, PEQU_19860, PEQU_06306, PEQU_01652,
PEQU_07556, PEQU_05337, PEQU_07110, PEQU_40842, PEQU_13213, PEQU_41593, PEQU_03662, PEQU_08332, PEQU_01797, PEQU_08690, PEQU_00504, PEQU_05226, PEQU_40333, PEQU_36059, PEQU_33993, PEQU_02746, PEQU_16619, PEQU_21836, PEQU_12156, PEQU_06111, PEQU_03095, PEQU_03767, PEQU_26225, PEQU_23670, PEQU_09729,
PEQU_15824, PEQU_01586, PEQU_16463, PEQU_12885, PEQU_01638, PEQU_11039, PEQU_18060, PEQU_29801, PEQU_00005, PEQU_06498, PEQU_15919, PEQU_11164, PEQU_39392, PEQU_04822, PEQU_14500, PEQU_18546, PEQU_15677, PEQU_31885, PEQU_38453, PEQU_41580, PEQU_21502, PEQU_30090, PEQU_31302, PEQU_13236, PEQU_29175,
PEQU_31864, PEQU_13254, PEQU_02519, PEQU_21162, PEQU_20570, PEQU_14219, PEQU_29025, PEQU_02991, PEQU_02994, PEQU_11723, PEQU_08985, PEQU_20532, PEQU_35903, PEQU_17473, PEQU_38671, PEQU_17026, PEQU_05675, PEQU_08182, PEQU_17593, PEQU_05788, PEQU_11927, PEQU_04861, PEQU_39324, PEQU_41110, PEQU_40162,
PEQU_29312, PEQU_12968, PEQU_11209, PEQU_17977, PEQU_13325, PEQU_26096, PEQU_14433, PEQU_14480, PEQU_17012, PEQU_11593, PEQU_31823, PEQU_15947, PEQU_07920, PEQU_13888, PEQU_28293, PEQU_04657, PEQU_14164, PEQU_21019, PEQU_32077, PEQU_11758, PEQU_20468, PEQU_15440, PEQU_05012, PEQU_30040, PEQU_21543,
PEQU_25894, PEQU_07490, PEQU_02836, PEQU_12297, PEQU_35993, PEQU_39175, PEQU_21440, PEQU_11108, PEQU_01559, PEQU_17991, PEQU_28214, PEQU_22592, PEQU_32334, PEQU_09757, PEQU_25157, PEQU_02831, PEQU_13520, PEQU_25749, PEQU_29531, PEQU_36191, PEQU_36005, PEQU_15336, PEQU_40485, PEQU_03818, PEQU_07108,
PEQU_34471, PEQU_06716, PEQU_15156, PEQU_32065, PEQU_07112, PEQU_18689, PEQU_19975, PEQU_26481, PEQU_01616, PEQU_00691, PEQU_27974, PEQU_10293, PEQU_02989, PEQU_19751, PEQU_17797, PEQU_32457, PEQU_07324, PEQU_07571, PEQU_21582, PEQU_21475, PEQU_34060, PEQU_17489, PEQU_10070, PEQU_06391, PEQU_12402,
PEQU_26304, PEQU_22590, PEQU_01992, PEQU_08128, PEQU_16854, PEQU_11373, PEQU_30222, PEQU_28027, PEQU_25685, PEQU_22689, PEQU_20126, PEQU_21198, PEQU_05717, PEQU_14918, PEQU_34667, PEQU_27925, PEQU_09276, PEQU_10816, PEQU_00218, PEQU_11095, PEQU_32326, PEQU_10446, PEQU_19356, PEQU_13175, PEQU_05222,
PEQU_29947, PEQU_30905, PEQU_10110, PEQU_13015, PEQU_04547, PEQU_09248, PEQU_07731, PEQU_16659, PEQU_34443, PEQU_25025, PEQU_10616, PEQU_06068, PEQU_15567, PEQU_16288, PEQU_00212, PEQU_03695, PEQU_24076, PEQU_41823, PEQU_14965, PEQU_17311, PEQU_04145, PEQU_38058, PEQU_20796, PEQU_20093, PEQU_03346,
PEQU_16317, PEQU_28407, PEQU_21280, PEQU_36428, PEQU_13860, PEQU_03427, PEQU_14550, PEQU_37600, PEQU_16120, PEQU_26264, PEQU_05181, PEQU_21139, PEQU_11184, PEQU_33316, PEQU_39096, PEQU_12094, PEQU_22822, PEQU_13995, PEQU_33086, PEQU_31260, PEQU_13087, PEQU_07048, PEQU_34773, PEQU_07091, PEQU_22356,
PEQU_33683, PEQU_07221, PEQU_06679, PEQU_16804, PEQU_02558, PEQU_05662, PEQU_05434, PEQU_11342, PEQU_15737, PEQU_11191, PEQU_13012, PEQU_05562, PEQU_00548, PEQU_15169, PEQU_25667, PEQU_28756, PEQU_16540, PEQU_29484, PEQU_01780, PEQU_37722, PEQU_14456, PEQU_32397, PEQU_29049, PEQU_12369, PEQU_40462,
PEQU_18313, PEQU_24564, PEQU_18706, PEQU_14548, PEQU_32160, PEQU_10401, PEQU_06046, PEQU_16311, PEQU_28662, PEQU_36912, PEQU_32586, PEQU_13323, PEQU_42022, PEQU_26295, PEQU_00441, PEQU_05446, PEQU_17029, PEQU_22053, PEQU_26906, PEQU_09021, PEQU_14801, PEQU_37181, PEQU_16874, PEQU_34626, PEQU_10468,
PEQU_01029, PEQU_27266, PEQU_24306, PEQU_03801, PEQU_13480, PEQU_11953, PEQU_41000, PEQU_06475, PEQU_09881, PEQU_03980, PEQU_01838, PEQU_33449, PEQU_14669, PEQU_04281, PEQU_21664, PEQU_18962, PEQU_07471, PEQU_11003, PEQU_05325, PEQU_25928, PEQU_14958, PEQU_09902, PEQU_30244, PEQU_32180, PEQU_12317,
PEQU_39078, PEQU_01204, PEQU_13823, PEQU_07098, PEQU_11469, PEQU_11738, PEQU_02840, PEQU_18558, PEQU_10500, PEQU_10602, PEQU_08297, PEQU_13288, PEQU_13128, PEQU_39536, PEQU_26834, PEQU_19867, PEQU_11457, PEQU_18189, PEQU_13275, PEQU_08204, PEQU_04679, PEQU_11611, PEQU_15308, PEQU_33123, PEQU_10725,
PEQU_23664, PEQU_02072, PEQU_06801, PEQU_00273, PEQU_05992, PEQU_05796, PEQU_24671, PEQU_06000, PEQU_20342, PEQU_13668, PEQU_04850, PEQU_20554, PEQU_38165, PEQU_23940, PEQU_36781, PEQU_09164, PEQU_03161, PEQU_39441, PEQU_41091, PEQU_06300, PEQU_08600, PEQU_07415, PEQU_12485, PEQU_40362, PEQU_07280,
PEQU_41189, PEQU_15417, PEQU_25924, PEQU_09606, PEQU_16462, PEQU_09963, PEQU_16669, PEQU_17227, PEQU_10855, PEQU_25851, PEQU_31987, PEQU_00836, PEQU_36056, PEQU_18973, PEQU_31364, PEQU_21727, PEQU_06035, PEQU_28333, PEQU_17748, PEQU_40841, PEQU_02077, PEQU_36539, PEQU_05212, PEQU_16233, PEQU_02260,
PEQU_28410, PEQU_02221, PEQU_08083, PEQU_41001, PEQU_25067, PEQU_23353, PEQU_40323, PEQU_40157, PEQU_27698, PEQU_33383, PEQU_41461, PEQU_11741, PEQU_13008, PEQU_26139, PEQU_11379, PEQU_11697, PEQU_09965, PEQU_11302, PEQU_15747, PEQU_25788, PEQU_30596, PEQU_12244, PEQU_15304, PEQU_10553, PEQU_24791,
PEQU_41405, PEQU_18429, PEQU_02880, PEQU_24746, PEQU_36778, PEQU_05798, PEQU_28207, PEQU_42174, PEQU_21481, PEQU_26464, PEQU_16336, PEQU_25178, PEQU_21256, PEQU_25052, PEQU_32227, PEQU_14425, PEQU_19723, PEQU_14703, PEQU_31085, PEQU_19263, PEQU_01467, PEQU_35445, PEQU_04505, PEQU_06253, PEQU_02603,
PEQU_08024, PEQU_29178, PEQU_33752, PEQU_15510, PEQU_24990, PEQU_15838, PEQU_35358, PEQU_20125, PEQU_40481, PEQU_03206, PEQU_26813, PEQU_07293, PEQU_11086, PEQU_18108, PEQU_04515, PEQU_14817, PEQU_16701, PEQU_39905, PEQU_04809, PEQU_07261, PEQU_02901, PEQU_09508, PEQU_26079, PEQU_27912, PEQU_14200,
PEQU_10911, PEQU_02132, PEQU_26470, PEQU_05086, PEQU_15528, PEQU_04396, PEQU_01373, PEQU_41523, PEQU_12822, PEQU_04136, PEQU_06227, PEQU_19076, PEQU_28703, PEQU_17697, PEQU_05978, PEQU_06275, PEQU_39673, PEQU_07086, PEQU_13645, PEQU_38758, PEQU_09880, PEQU_06468, PEQU_15514, PEQU_20787, PEQU_31542,
PEQU_07858, PEQU_30188, PEQU_25856, PEQU_02345, PEQU_28901, PEQU_14777, PEQU_03310, PEQU_40306, PEQU_38702, PEQU_11197, PEQU_02631, PEQU_37657, PEQU_28707, PEQU_37973, PEQU_09671, PEQU_40450, PEQU_07449, PEQU_02788, PEQU_03551, PEQU_21034, PEQU_03644, PEQU_08420, PEQU_33020, PEQU_41528, PEQU_18926,
PEQU_01238, PEQU_07203, PEQU_03749, PEQU_04261, PEQU_18555, PEQU_10162, PEQU_27737, PEQU_30537, PEQU_07978, PEQU_19131, PEQU_00188, PEQU_02459, PEQU_13914, PEQU_01444, PEQU_26465, PEQU_31644, PEQU_10139, PEQU_05953, PEQU_07976, PEQU_33827, PEQU_07791, PEQU_37984, PEQU_08263, PEQU_28760, PEQU_10212,
PEQU_27014, PEQU_21686, PEQU_04204, PEQU_22422, PEQU_01293, PEQU_21900, PEQU_37238, PEQU_03328, PEQU_05891, PEQU_00889, PEQU_02341, PEQU_20107, PEQU_06920, PEQU_11766, PEQU_33098, PEQU_17210, PEQU_04633, PEQU_01462, PEQU_05747, PEQU_28467, PEQU_09600, PEQU_18360, PEQU_28816, PEQU_13133, PEQU_17929,
PEQU_31386, PEQU_39146, PEQU_16811, PEQU_15332, PEQU_25221, PEQU_19494, PEQU_42261, PEQU_38187, PEQU_18351, PEQU_41454, PEQU_04730, PEQU_06837, PEQU_27720, PEQU_17007, PEQU_19427, PEQU_28392, PEQU_16672, PEQU_23613, PEQU_14488, PEQU_21393, PEQU_33122, PEQU_37142, PEQU_03976, PEQU_00822, PEQU_09213,
PEQU_16402, PEQU_12622, PEQU_19487, PEQU_21872, PEQU_08512, PEQU_01993, PEQU_02842, PEQU_14029, PEQU_37780, PEQU_10936, PEQU_23217, PEQU_35924, PEQU_00539, PEQU_19278, PEQU_41248, PEQU_12080, PEQU_00658, PEQU_23824, PEQU_37437, PEQU_09284, PEQU_08304, PEQU_10573, PEQU_09629, PEQU_26631, PEQU_06991,
PEQU_10120, PEQU_15599, PEQU_20057, PEQU_10888, PEQU_07886, PEQU_10248, PEQU_10646, PEQU_32455, PEQU_04611, PEQU_31463, PEQU_30727, PEQU_19385, PEQU_03939, PEQU_10092, PEQU_11635, PEQU_12528, PEQU_11960, PEQU_10147, PEQU_13735, PEQU_11244, PEQU_01181, PEQU_26413, PEQU_06259, PEQU_02435, PEQU_13833,
PEQU_36020, PEQU_14936, PEQU_08327, PEQU_21809, PEQU_35250, PEQU_05639, PEQU_17798, PEQU_24807, PEQU_15583, PEQU_15208, PEQU_09644, PEQU_13454, PEQU_16363, PEQU_13821, PEQU_17170, PEQU_20102, PEQU_32108, PEQU_14388, PEQU_27977, PEQU_10150, PEQU_38464, PEQU_02883, PEQU_26755, PEQU_19557, PEQU_28485,
PEQU_28127, PEQU_03298, PEQU_16350, PEQU_15374, PEQU_08707, PEQU_02888, PEQU_36125, PEQU_02061, PEQU_17828, PEQU_06263, PEQU_02539, PEQU_08731, PEQU_11796, PEQU_09298, PEQU_31990, PEQU_26175, PEQU_21952, PEQU_20265, PEQU_00002, PEQU_03537, PEQU_31653, PEQU_19348, PEQU_17294, PEQU_06246, PEQU_11847,
PEQU_09960, PEQU_25688, PEQU_18326, PEQU_06426, PEQU_28421, PEQU_35043, PEQU_31515, PEQU_08746, PEQU_28341, PEQU_21645, PEQU_06271, PEQU_39686, PEQU_35149, PEQU_07697, PEQU_19998, PEQU_05591, PEQU_00490, PEQU_03596, PEQU_19172, PEQU_16850, PEQU_39560, PEQU_05330, PEQU_10336, PEQU_13920, PEQU_11756,
PEQU_03979, PEQU_35352, PEQU_17360, PEQU_10905, PEQU_14540, PEQU_02639, PEQU_14370, PEQU_19159, PEQU_07430, PEQU_41524, PEQU_08558, PEQU_13659, PEQU_14729, PEQU_13626, PEQU_13944, PEQU_07491, PEQU_10097, PEQU_05435, PEQU_31361, PEQU_06342, PEQU_32744, PEQU_16055, PEQU_35861, PEQU_15167, PEQU_14656,
PEQU_13592, PEQU_10978, PEQU_02532, PEQU_38606, PEQU_25114, PEQU_23750, PEQU_07782, PEQU_34006, PEQU_32133, PEQU_41671, PEQU_02959, PEQU_05429, PEQU_20275, PEQU_03534, PEQU_27831, PEQU_27315, PEQU_27832, PEQU_37178, PEQU_02419, PEQU_36303, PEQU_33371, PEQU_18819, PEQU_40296, PEQU_10497, PEQU_08762,
PEQU_14386, PEQU_22743, PEQU_21595, PEQU_03500, PEQU_00032, PEQU_16977, PEQU_35735, PEQU_05069, PEQU_06807, PEQU_05961, PEQU_07274, PEQU_11089, PEQU_16685, PEQU_17571, PEQU_11444, PEQU_04776, PEQU_37887, PEQU_04162, PEQU_16609, PEQU_16260, PEQU_21548, PEQU_22059, PEQU_09928, PEQU_05432, PEQU_41680,
PEQU_14964, PEQU_08174, PEQU_37084, PEQU_04243, PEQU_35676, PEQU_21449, PEQU_09564, PEQU_00741, PEQU_11198, PEQU_34413, PEQU_05587, PEQU_18724, PEQU_04518, PEQU_17810, PEQU_38922, PEQU_39344, PEQU_00851, PEQU_25614, PEQU_23184, PEQU_39374, PEQU_07802, PEQU_03660, PEQU_30603, PEQU_38081, PEQU_13939,
PEQU_10851, PEQU_08340, PEQU_14616, PEQU_34346, PEQU_36808, PEQU_12163, PEQU_04494, PEQU_24145, PEQU_04724, PEQU_00526, PEQU_05794, PEQU_31791, PEQU_09187, PEQU_24778, PEQU_30263, PEQU_42176, PEQU_06014, PEQU_39349, PEQU_37228, PEQU_38767, PEQU_18782, PEQU_07566, PEQU_13674, PEQU_11183, PEQU_23166,
PEQU_22489, PEQU_10538, PEQU_08607, PEQU_10207, PEQU_10237, PEQU_07711, PEQU_38344, PEQU_10095, PEQU_18120, PEQU_22690, PEQU_40633, PEQU_11819, PEQU_41200, PEQU_04553, PEQU_38538, PEQU_28087, PEQU_19279, PEQU_07526, PEQU_08147, PEQU_07909, PEQU_19440, PEQU_25509, PEQU_18971, PEQU_27038, PEQU_08039,
PEQU_17580, PEQU_14159, PEQU_36236, PEQU_41824, PEQU_35484, PEQU_34166, PEQU_03888, PEQU_14520, PEQU_22884, PEQU_07438, PEQU_29347, PEQU_25280, PEQU_30561, PEQU_07554, PEQU_13770, PEQU_08840, PEQU_16399, PEQU_02305, PEQU_04947, PEQU_29087, PEQU_31978, PEQU_19652, PEQU_37044, PEQU_06831, PEQU_37104,
PEQU_35701, PEQU_38388, PEQU_20511, PEQU_07262, PEQU_13950, PEQU_27899, PEQU_35851, PEQU_09695, PEQU_04546, PEQU_31707, PEQU_15340, PEQU_03358, PEQU_21464, PEQU_06803, PEQU_01737, PEQU_17718, PEQU_00261, PEQU_08807, PEQU_17329, PEQU_12655, PEQU_06701, PEQU_26117, PEQU_15420, PEQU_24834, PEQU_14051,
PEQU_13761, PEQU_04233, PEQU_15295, PEQU_41973, PEQU_01017, PEQU_02079, PEQU_15685, PEQU_18105, PEQU_39206, PEQU_10781, PEQU_38906, PEQU_13632, PEQU_13297, PEQU_10875, PEQU_40925, PEQU_24231, PEQU_12232, PEQU_19915, PEQU_30972, PEQU_03106, PEQU_09731, PEQU_21844, PEQU_20926, PEQU_27613, PEQU_28486,
PEQU_10766, PEQU_12387, PEQU_34118, PEQU_16537, PEQU_04500, PEQU_20873, PEQU_14594, PEQU_23953, PEQU_32252, PEQU_37393, PEQU_09896, PEQU_35935, PEQU_26772, PEQU_16229, PEQU_18223, PEQU_06141, PEQU_14636, PEQU_18255, PEQU_22373, PEQU_01393, PEQU_01178, PEQU_05272, PEQU_13675, PEQU_19049, PEQU_15451,
PEQU_11300, PEQU_29945, PEQU_22354, PEQU_39514, PEQU_05814, PEQU_30680, PEQU_11177, PEQU_12374, PEQU_37252, PEQU_07458, PEQU_32896, PEQU_01883, PEQU_08775, PEQU_03249, PEQU_21452, PEQU_00890, PEQU_07243, PEQU_04165, PEQU_36656, PEQU_27536, PEQU_21838, PEQU_16181, PEQU_39707, PEQU_20576, PEQU_19142,
PEQU_05802, PEQU_20030, PEQU_24770, PEQU_05870, PEQU_36075, PEQU_04179, PEQU_37865, PEQU_20947, PEQU_31988, PEQU_15948, PEQU_40806, PEQU_11898, PEQU_03548, PEQU_00517, PEQU_02271, PEQU_28654, PEQU_34109, PEQU_15934, PEQU_19841, PEQU_01262, PEQU_08749, PEQU_37827, PEQU_41543, PEQU_15426, PEQU_24594,
PEQU_10511, PEQU_11530, PEQU_01448, PEQU_35366, PEQU_07968, PEQU_22097, PEQU_39340, PEQU_16824, PEQU_01582, PEQU_28235, PEQU_06266, PEQU_24299, PEQU_15474, PEQU_28668, PEQU_00801, PEQU_23956, PEQU_41276, PEQU_07464, PEQU_06290, PEQU_11359, PEQU_13491, PEQU_18381, PEQU_00331, PEQU_39220, PEQU_19488,
PEQU_09027, PEQU_13815, PEQU_38878, PEQU_18115, PEQU_39785, PEQU_04382, PEQU_36041, PEQU_14916, PEQU_06453, PEQU_38104, PEQU_35150, PEQU_30418, PEQU_20348, PEQU_22910, PEQU_00927, PEQU_06364, PEQU_19836, PEQU_20880, PEQU_03713, PEQU_09597, PEQU_11664, PEQU_10752, PEQU_13508, PEQU_14737, PEQU_34003,
PEQU_00597, PEQU_16838, PEQU_25165, PEQU_05551, PEQU_22543, PEQU_35051, PEQU_12037, PEQU_30672, PEQU_19630, PEQU_09064, PEQU_28874, PEQU_31186, PEQU_05674, PEQU_10286, PEQU_14100, PEQU_38846, PEQU_40360, PEQU_40410, PEQU_08613, PEQU_11281, PEQU_06680, PEQU_27904, PEQU_10381, PEQU_35930, PEQU_12841,
PEQU_15534, PEQU_15335, PEQU_21845, PEQU_09048, PEQU_30039, PEQU_08419, PEQU_11532, PEQU_10164, PEQU_11767, PEQU_07587, PEQU_10136, PEQU_32890, PEQU_37105, PEQU_36956, PEQU_01925, PEQU_22281, PEQU_17255, PEQU_13877, PEQU_36433, PEQU_28053, PEQU_21416, PEQU_00816, PEQU_24310, PEQU_16067, PEQU_19620,
PEQU_39137, PEQU_22412, PEQU_37729, PEQU_00165, PEQU_10109, PEQU_09354, PEQU_24362, PEQU_08223, PEQU_03186, PEQU_16075, PEQU_38747, PEQU_23295, PEQU_38480, PEQU_14536, PEQU_39823, PEQU_20618, PEQU_18978, PEQU_29966, PEQU_26423, PEQU_09325, PEQU_00690, PEQU_00195, PEQU_07729, PEQU_05520, PEQU_14101,
PEQU_04886, PEQU_06811, PEQU_07932, PEQU_22968, PEQU_03154, PEQU_07032, PEQU_40165, PEQU_27198, PEQU_14968, PEQU_03615, PEQU_01514, PEQU_21296, PEQU_16686, PEQU_37716, PEQU_39473, PEQU_26059, PEQU_09599, PEQU_35327, PEQU_06456, PEQU_11415, PEQU_21865, PEQU_10562, PEQU_14007, PEQU_13528, PEQU_00988,
PEQU_14734, PEQU_27730, PEQU_19738, PEQU_37175, PEQU_28089, PEQU_35791, PEQU_02900, PEQU_41132, PEQU_32513, PEQU_30355, PEQU_20517, PEQU_09215, PEQU_03778, PEQU_15172, PEQU_41737, PEQU_31589, PEQU_13277, PEQU_39966, PEQU_41439, PEQU_36601, PEQU_06911, PEQU_16469, PEQU_03575, PEQU_23031, PEQU_15323,
PEQU_07695, PEQU_11961, PEQU_32173, PEQU_20180, PEQU_18649, PEQU_10546, PEQU_13310, PEQU_25076, PEQU_37611, PEQU_24728, PEQU_39173, PEQU_17581, PEQU_21288, PEQU_34672, PEQU_14793, PEQU_09746, PEQU_00400, PEQU_28657, PEQU_05493, PEQU_11769, PEQU_05584, PEQU_14375, PEQU_27322, PEQU_40138, PEQU_19853,
PEQU_02436, PEQU_03489, PEQU_28899, PEQU_39534, PEQU_40893, PEQU_05390, PEQU_13824, PEQU_12341, PEQU_00989, PEQU_24469, PEQU_30614, PEQU_17427, PEQU_36847, PEQU_18924, PEQU_40540, PEQU_09104, PEQU_21039, PEQU_28911, PEQU_40072, PEQU_00221, PEQU_32100, PEQU_04333, PEQU_37655, PEQU_32079, PEQU_06193,
PEQU_26415, PEQU_05162, PEQU_00223, PEQU_31285, PEQU_16263, PEQU_03083, PEQU_12266, PEQU_37179, PEQU_39941, PEQU_26262, PEQU_18284, PEQU_41815, PEQU_34177, PEQU_10544, PEQU_01795, PEQU_10716, PEQU_08311, PEQU_00884, PEQU_06736, PEQU_16142, PEQU_00375, PEQU_02431, PEQU_14336, PEQU_41105, PEQU_15959,
PEQU_12090, PEQU_28665, PEQU_18529, PEQU_20305, PEQU_18142, PEQU_08013, PEQU_38682, PEQU_10200, PEQU_01418, PEQU_21482, PEQU_28794, PEQU_36190, PEQU_13023, PEQU_09100, PEQU_14089, PEQU_07288, PEQU_00172, PEQU_04567, PEQU_23480, PEQU_04870, PEQU_08176, PEQU_14514, PEQU_09684, PEQU_35931, PEQU_08288,
PEQU_22688, PEQU_28090, PEQU_42198, PEQU_01935, PEQU_09165, PEQU_01461, PEQU_12615, PEQU_05615, PEQU_14254, PEQU_40250, PEQU_03235, PEQU_26656, PEQU_36803, PEQU_08532, PEQU_17526, PEQU_28681, PEQU_12512, PEQU_21676, PEQU_10279, PEQU_00797, PEQU_23412, PEQU_30546, PEQU_09172, PEQU_03163, PEQU_14941,
PEQU_14889, PEQU_12991, PEQU_16549, PEQU_12057, PEQU_09517, PEQU_06769, PEQU_36121, PEQU_38729, PEQU_07396, PEQU_18128, PEQU_31901, PEQU_16204, PEQU_03176, PEQU_37720, PEQU_40710, PEQU_07277, PEQU_00882, PEQU_02461, PEQU_29529, PEQU_05399, PEQU_06718, PEQU_04203, PEQU_35997, PEQU_42145, PEQU_13838,
PEQU_31466, PEQU_38672, PEQU_40312, PEQU_02851, PEQU_05361, PEQU_33377, PEQU_40016, PEQU_41941, PEQU_00373, PEQU_14534, PEQU_18443, PEQU_04395, PEQU_20572, PEQU_09470, PEQU_00493, PEQU_18130, PEQU_35134, PEQU_00154, PEQU_01831, PEQU_11113, PEQU_31425, PEQU_14347, PEQU_20732, PEQU_03395, PEQU_01391,
PEQU_35596, PEQU_14392, PEQU_00192, PEQU_04375, PEQU_38786, PEQU_34342, PEQU_03550, PEQU_05098, PEQU_07013, PEQU_36072, PEQU_06905, PEQU_41427, PEQU_12570, PEQU_24466, PEQU_15759, PEQU_22976, PEQU_23294, PEQU_07689, PEQU_22823, PEQU_23015, PEQU_08228, PEQU_22612, PEQU_17732, PEQU_15148, PEQU_25050,
PEQU_14948, PEQU_36287, PEQU_41661, PEQU_04219, PEQU_26171, PEQU_02354, PEQU_18202, PEQU_21265, PEQU_24104, PEQU_23402, PEQU_22429, PEQU_10305, PEQU_02339, PEQU_16994, PEQU_31662, PEQU_36188, PEQU_33588, PEQU_41198, PEQU_15062, PEQU_04050, PEQU_18919, PEQU_29761, PEQU_02563, PEQU_13612, PEQU_41190,
PEQU_06639, PEQU_17597, PEQU_28733, PEQU_39225, PEQU_31457, PEQU_07616, PEQU_13702, PEQU_20173, PEQU_29228, PEQU_23815, PEQU_06011, PEQU_40168, PEQU_09631, PEQU_12096, PEQU_07205, PEQU_04796, PEQU_23966, PEQU_30337, PEQU_00970, PEQU_14974, PEQU_07806, PEQU_18690, PEQU_03344, PEQU_06067, PEQU_40520,
PEQU_08848, PEQU_39894, PEQU_36754, PEQU_09645, PEQU_05764, PEQU_05336, PEQU_12962, PEQU_09285, PEQU_25456, PEQU_07914, PEQU_07459, PEQU_04467, PEQU_41702, PEQU_08958, PEQU_13334, PEQU_21389, PEQU_38422, PEQU_04804, PEQU_19703, PEQU_16941, PEQU_07049, PEQU_12598, PEQU_13651, PEQU_30877, PEQU_08101,
PEQU_17576, PEQU_22552, PEQU_36738, PEQU_16860, PEQU_14937, PEQU_02267, PEQU_17034, PEQU_01105, PEQU_22819, PEQU_02021, PEQU_05378, PEQU_37599, PEQU_13043, PEQU_14615, PEQU_07440, PEQU_11301, PEQU_06421, PEQU_19994, PEQU_13800, PEQU_11168, PEQU_27146, PEQU_23952, PEQU_16292, PEQU_19163, PEQU_16834,
PEQU_25846, PEQU_20734, PEQU_37285, PEQU_39143, PEQU_08585, PEQU_03441, PEQU_35633, PEQU_40304, PEQU_11575, PEQU_24605, PEQU_20813, PEQU_29398, PEQU_30146, PEQU_06881, PEQU_11529, PEQU_02644, PEQU_04938, PEQU_11789, PEQU_42222, PEQU_12207, PEQU_27102, PEQU_02134, PEQU_05522, PEQU_00301, PEQU_14428,
PEQU_35340, PEQU_41158, PEQU_21859, PEQU_22070, PEQU_37132, PEQU_13866, PEQU_18593, PEQU_06538, PEQU_03221, PEQU_38946, PEQU_21420, PEQU_13439, PEQU_31941, PEQU_16569, PEQU_39338, PEQU_38609, PEQU_07980, PEQU_29941, PEQU_18671, PEQU_34167, PEQU_41890, PEQU_01379, PEQU_00462, PEQU_05285, PEQU_14264,
PEQU_13027, PEQU_14858, PEQU_29177, PEQU_39674, PEQU_05586, PEQU_28539, PEQU_39568, PEQU_30075, PEQU_31528, PEQU_21182, PEQU_23944, PEQU_40916, PEQU_07744, PEQU_15760, PEQU_03496, PEQU_05768, PEQU_14072, PEQU_25820, PEQU_02244, PEQU_11999, PEQU_08714, PEQU_32140, PEQU_02549, PEQU_04408, PEQU_19653,
PEQU_17949, PEQU_29629, PEQU_32812, PEQU_29540, PEQU_08168, PEQU_11861, PEQU_41786, PEQU_16942, PEQU_09634, PEQU_18700, PEQU_10473, PEQU_21525, PEQU_22425, PEQU_13009, PEQU_21863, PEQU_14461, PEQU_25028, PEQU_00754, PEQU_31256, PEQU_00819, PEQU_18813, PEQU_02797, PEQU_25207, PEQU_01522, PEQU_04374,
PEQU_00244, PEQU_38713, PEQU_04152, PEQU_09451, PEQU_26434, PEQU_39843, PEQU_02540, PEQU_03158, PEQU_07109, PEQU_33694, PEQU_09362, PEQU_20127, PEQU_10154, PEQU_37609, PEQU_02930, PEQU_05132, PEQU_09753, PEQU_24122, PEQU_33404, PEQU_21496, PEQU_29268, PEQU_38481, PEQU_22820, PEQU_02912, PEQU_03318,
PEQU_02811, PEQU_35670, PEQU_25301, PEQU_11440, PEQU_20267, PEQU_09440, PEQU_01680, PEQU_15732, PEQU_09696, PEQU_34596, PEQU_06902, PEQU_26114, PEQU_40831, PEQU_28678, PEQU_02290, PEQU_34225, PEQU_14923, PEQU_42212, PEQU_17343, PEQU_20651, PEQU_13044, PEQU_02812, PEQU_17478, PEQU_25940, PEQU_38047,
PEQU_13034, PEQU_25671, PEQU_30410, PEQU_25664, PEQU_02798, PEQU_37635, PEQU_19942, PEQU_23729, PEQU_19120, PEQU_24152, PEQU_14639, PEQU_01853, PEQU_05131, PEQU_04507, PEQU_04160, PEQU_18594, PEQU_32803, PEQU_21249, PEQU_27319, PEQU_11278, PEQU_06291, PEQU_21760, PEQU_26092, PEQU_07611, PEQU_22751,
PEQU_34648, PEQU_29628, PEQU_10447, PEQU_03361, PEQU_40704, PEQU_00232, PEQU_40454, PEQU_10439, PEQU_30136, PEQU_22707, PEQU_40148, PEQU_02442, PEQU_01697, PEQU_18942, PEQU_01676, PEQU_11942, PEQU_07568, PEQU_11136, PEQU_34583, PEQU_38826, PEQU_02796, PEQU_33162, PEQU_08445, PEQU_10053, PEQU_21593,
PEQU_01197, PEQU_13980, PEQU_29886, PEQU_08670, PEQU_20371, PEQU_16293, PEQU_15875, PEQU_38085, PEQU_18220, PEQU_18498, PEQU_40383, PEQU_02083, PEQU_12390, PEQU_06454, PEQU_18501, PEQU_01806, PEQU_36070, PEQU_40902, PEQU_09565, PEQU_33831, PEQU_07460, PEQU_14182, PEQU_26069, PEQU_22358, PEQU_41740,
PEQU_00700, PEQU_40112, PEQU_29638, PEQU_35543, PEQU_38943, PEQU_08383, PEQU_00654, PEQU_18797, PEQU_33553, PEQU_18985, PEQU_03164, PEQU_39241, PEQU_13390, PEQU_41567, PEQU_38240, PEQU_41860, PEQU_39784, PEQU_21495, PEQU_39168, PEQU_23177, PEQU_14316, PEQU_39838, PEQU_21655, PEQU_09666, PEQU_22283,
PEQU_16525, PEQU_11753, PEQU_25810, PEQU_06081, PEQU_18693, PEQU_32105, PEQU_07451, PEQU_31296, PEQU_21588, PEQU_19777, PEQU_13311, PEQU_07919, PEQU_01071, PEQU_40792, PEQU_18297, PEQU_19677, PEQU_31464, PEQU_04071, PEQU_14747, PEQU_03451, PEQU_07680, PEQU_08300, PEQU_22436, PEQU_10574, PEQU_04296,
PEQU_37593, PEQU_01018, PEQU_07332, PEQU_14365, PEQU_19755, PEQU_22608, PEQU_12659, PEQU_41854, PEQU_35583, PEQU_00736, PEQU_04550, PEQU_30882, PEQU_15584, PEQU_41347, PEQU_11422, PEQU_20844, PEQU_13010, PEQU_05804, PEQU_15561, PEQU_40182, PEQU_31963, PEQU_00066, PEQU_06802, PEQU_17341, PEQU_15646,
PEQU_03531, PEQU_21408, PEQU_36240, PEQU_04272, PEQU_10699, PEQU_32796, PEQU_04132, PEQU_08598, PEQU_16581, PEQU_08788, PEQU_01013, PEQU_05466, PEQU_06198, PEQU_07414, PEQU_08715, PEQU_40344, PEQU_07137, PEQU_07757, PEQU_22020, PEQU_27789, PEQU_27189, PEQU_09196, PEQU_05194, PEQU_06018, PEQU_27944,
PEQU_08574, PEQU_36820, PEQU_41160, PEQU_00908, PEQU_20015, PEQU_04597, PEQU_03560, PEQU_11690, PEQU_35356, PEQU_19357, PEQU_29257, PEQU_21658, PEQU_10707, PEQU_25929, PEQU_30088, PEQU_41662, PEQU_04300, PEQU_09355, PEQU_23329, PEQU_10210, PEQU_07453, PEQU_34008, PEQU_04653, PEQU_13734, PEQU_21694,
PEQU_17046, PEQU_11764, PEQU_38666, PEQU_19334, PEQU_07819, PEQU_13706, PEQU_21662, PEQU_14569, PEQU_37520, PEQU_00540, PEQU_41995, PEQU_25034, PEQU_08237, PEQU_16993, PEQU_11341, PEQU_03141, PEQU_16045, PEQU_07943, PEQU_12007, PEQU_03882, PEQU_03790, PEQU_12338, PEQU_01250, PEQU_41956, PEQU_25828,
PEQU_20923, PEQU_26928, PEQU_11733, PEQU_04956, PEQU_07020, PEQU_19212, PEQU_00127, PEQU_19384, PEQU_19766, PEQU_09127, PEQU_20014, PEQU_32955, PEQU_09619, PEQU_12624, PEQU_20394, PEQU_27355, PEQU_03983, PEQU_34132, PEQU_18278, PEQU_10413, PEQU_13588, PEQU_26984, PEQU_27136, PEQU_18884, PEQU_16203
